Organism: Yeosuana aromativorans. Proteins placed by automatic annotation (unreviewed entries).

Sub-pathway: IMP from 5-formamido-1-(5-phospho-D-ribosyl)imidazole-4-carboxamide
Step 1 of 1: IMP cyclohydrolase (EC 3.5.4.10); phosphoribosylaminoimidazolecarboxamide formyltransferase (EC 2.1.2.3). Genes: purH (GCM10007962_01780, A0A8J3FD42)
  IMP + H2O = 5-formamido-1-(5-phospho-D-ribosyl)imidazole-4-carboxamide [RHEA:18445]
  (6R)-10-formyltetrahydrofolate + 5-amino-1-(5-phospho-beta-D-ribosyl)imidazole-4-carboxamide = 5-formamido-1-(5-phospho-D-ribosyl)imidazole-4-carboxamide + (6S)-5,6,7,8-tetrahydrofolate [RHEA:22192]

Sub-pathway: N(1)-(5-phospho-D-ribosyl)glycinamide from 5-phospho-alpha-D-ribose 1-diphosphate
Step 2 of 2: phosphoribosylamine--glycine ligase (EC 6.3.4.13). Genes: purD (GCM10007962_26360, A0A8J3BR86)
  5-phospho-beta-D-ribosylamine + glycine + ATP = N(1)-(5-phospho-beta-D-ribosyl)glycinamide + ADP + phosphate + H(+) [RHEA:17453]

Sub-pathway: N(2)-formyl-N(1)-(5-phospho-D-ribosyl)glycinamide from N(1)-(5-phospho-D-ribosyl)glycinamide (10-formyl THF route)
Step 1 of 1: phosphoribosylglycinamide formyltransferase 1 (EC 2.1.2.2). Genes: purN (GCM10007962_05780, A0A8J3BDR2)
  N(1)-(5-phospho-beta-D-ribosyl)glycinamide + (6R)-10-formyltetrahydrofolate = N(2)-formyl-N(1)-(5-phospho-beta-D-ribosyl)glycinamide + (6S)-5,6,7,8-tetrahydrofolate + H(+) [RHEA:15053]

Sub-pathway: 5-amino-1-(5-phospho-D-ribosyl)imidazole from N(2)-formyl-N(1)-(5-phospho-D-ribosyl)glycinamide
Step 1 of 2: phosphoribosylformylglycinamidine synthase (EC 6.3.5.3). Genes: purL (GCM10007962_12600, A0A8J3BK07)
  N(2)-formyl-N(1)-(5-phospho-beta-D-ribosyl)glycinamide + L-glutamine + ATP + H2O = 2-formamido-N(1)-(5-O-phospho-beta-D-ribosyl)acetamidine + L-glutamate + ADP + phosphate + H(+) [RHEA:17129]
Step 2 of 2: phosphoribosylformylglycinamidine cyclo-ligase (EC 6.3.3.1). Genes: purM (GCM10007962_10110, A0A8J3FFF2)
  2-formamido-N(1)-(5-O-phospho-beta-D-ribosyl)acetamidine + ATP = 5-amino-1-(5-phospho-beta-D-ribosyl)imidazole + ADP + phosphate + H(+) [RHEA:23032]

Sub-pathway: 5-amino-1-(5-phospho-D-ribosyl)imidazole-4-carboxylate from 5-amino-1-(5-phospho-D-ribosyl)imidazole (N5-CAIR route)
Step 1 of 2: 5-(carboxyamino)imidazole ribonucleotide synthase (EC 6.3.4.18). Genes: purK (GCM10007962_29730, A0A8J3BMM0)
  5-amino-1-(5-phospho-beta-D-ribosyl)imidazole + hydrogencarbonate + ATP = 5-carboxyamino-1-(5-phospho-D-ribosyl)imidazole + ADP + phosphate + 2 H(+) [RHEA:19317]
Step 2 of 2: 5-(carboxyamino)imidazole ribonucleotide mutase (EC 5.4.99.18). Genes: purE (GCM10007962_29740, A0A8J3BRN7)
  5-carboxyamino-1-(5-phospho-D-ribosyl)imidazole + H(+) = 5-amino-1-(5-phospho-D-ribosyl)imidazole-4-carboxylate [RHEA:13193]

Sub-pathway: 5-amino-1-(5-phospho-D-ribosyl)imidazole-4-carboxamide from 5-amino-1-(5-phospho-D-ribosyl)imidazole-4-carboxylate
Step 1 of 2: phosphoribosylaminoimidazolesuccinocarboxamide synthase (EC 6.3.2.6). Genes: purC (GCM10007962_28090, A0A8J3FID1)
  5-amino-1-(5-phospho-D-ribosyl)imidazole-4-carboxylate + L-aspartate + ATP = (2S)-2-[5-amino-1-(5-phospho-beta-D-ribosyl)imidazole-4-carboxamido]succinate + ADP + phosphate + 2 H(+) [RHEA:22628]
Step 2 of 2: adenylosuccinate lyase (EC 4.3.2.2). Genes: purB (GCM10007962_12270, A0A8J3FF56)
  (2S)-2-[5-amino-1-(5-phospho-beta-D-ribosyl)imidazole-4-carboxamido]succinate = 5-amino-1-(5-phospho-beta-D-ribosyl)imidazole-4-carboxamide + fumarate [RHEA:23920]
  N(6)-(1,2-dicarboxyethyl)-AMP = fumarate + AMP [RHEA:16853]

Sub-pathway: formate from 10-formyl-5,6,7,8-tetrahydrofolate
Step 1 of 1: formyltetrahydrofolate deformylase (EC 3.5.1.10). Genes: purU (GCM10007962_10010, A0A8J3BLI8)
  (6R)-10-formyltetrahydrofolate + H2O = (6S)-5,6,7,8-tetrahydrofolate + formate + H(+) [RHEA:19833]

Pathway: IMP biosynthesis via de novo pathway (purine metabolism) in Yeosuana aromativorans.
